Acetyl-CoA biosynthesis in Alkalicoccobacillus porphyridii

Class: Metabolic intermediate biosynthesis. Proteins placed by automatic annotation (unreviewed entries).

Sub-pathway: acetyl-CoA from acetate
Step 1 of 2: acetate kinase (EC 2.7.2.1). Genes: ackA (FN960_00415, A0A554A311)
  acetate + ATP = acetyl phosphate + ADP [RHEA:11352]
